Organism: Olea europaea
Source: MapMan bin assignment (PLAZA 5.0)

Genes assigned to this bin (1):
- Oeu021506.1

MapMan bin: Carbohydrate metabolism > starch metabolism > biosynthesis > starch synthase activities > starch synthase (SSIV)
Identifier: 3.2.2.4.4
Parent bin: Carbohydrate metabolism > starch metabolism > biosynthesis > starch synthase activities
